Pathway: Cysteine and methionine metabolism - Parasedimentitalea psychrophila
KEGG pathway ppso00270
Organism: Parasedimentitalea psychrophila (Prokaryotes > Bacteria > Alphaproteobacteria > Parasedimentitalea)
The steps and any description are KEGG's general ones. This genome's genes are matched to them by orthology.
Class: Metabolism > Amino acid metabolism

[Methionine biosynthesis, aspartate => homoserine => methionine (module M00017, complete in this genome)]
1) L-Aspartate => 4-Phospho-L-aspartate. ATP + L-Aspartate <=> ADP + 4-Phospho-L-aspartate (R00480, EC 2.7.2.4). Catalysed by aspartate kinase: QPJ95_13470.
2) 4-Phospho-L-aspartate => L-Aspartate 4-semialdehyde. L-Aspartate 4-semialdehyde + Orthophosphate + NADP+ <=> 4-Phospho-L-aspartate + NADPH + H+ (R02291, EC 1.2.1.11). Catalysed by aspartate-semialdehyde dehydrogenase: QPJ95_06755.
3) L-Aspartate 4-semialdehyde <=> L-Homoserine. L-Homoserine + NAD+ <=> L-Aspartate 4-semialdehyde + NADH + H+ (R01773, EC 1.1.1.3). Catalysed by homoserine dehydrogenase: QPJ95_01105. Alternatively: L-Homoserine + NADP+ <=> L-Aspartate 4-semialdehyde + NADPH + H+ (R01775, EC 1.1.1.3). Catalysed by homoserine dehydrogenase: QPJ95_01105.
4) L-Homoserine <=> O-Succinyl-L-homoserine. Succinyl-CoA + L-Homoserine <=> CoA + O-Succinyl-L-homoserine (R01777, EC 2.3.1.46). Catalysed by homoserine O-succinyltransferase/O-acetyltransferase: metA (QPJ95_20745).
5) O-Succinyl-L-homoserine => L-Cystathionine. O-Succinyl-L-homoserine + L-Cysteine <=> L-Cystathionine + Succinate (R03260, EC 2.5.1.48). Catalysed by cystathionine gamma-synthase: QPJ95_19565.
6) From the product of step 3: L-Homoserine => O-Phospho-L-homoserine. Reaction R01771. No gene is listed for this step.
7) O-Phospho-L-homoserine => L-Cystathionine. Reaction R13363. No gene is listed for this step.
8) L-Cystathionine => L-Homocysteine. L-Cystathionine + H2O <=> L-Homocysteine + Ammonia + Pyruvate (R01286, EC 4.4.1.13). Catalysed by cysteine-S-conjugate beta-lyase: QPJ95_06135.
9) L-Homocysteine => L-Methionine. 5-Methyltetrahydrofolate + L-Homocysteine <=> Tetrahydrofolate + L-Methionine (R00946, EC 2.1.1.13). Catalysed by 5-methyltetrahydrofolate--homocysteine methyltransferase: bmt (QPJ95_16310), QPJ95_19405.

[Cysteine biosynthesis, serine => cysteine (module M00021, complete in this genome)]
1) L-Serine <=> O-Acetyl-L-serine. L-Serine + Acetyl-CoA <=> O-Acetyl-L-serine + CoA (R00586, EC 2.3.1.30). Catalysed by serine O-acetyltransferase: QPJ95_22095, cysE (QPJ95_16745).
2) O-Acetyl-L-serine + Hydrogen sulfide => L-Cysteine. O-Acetyl-L-serine + Hydrogen sulfide <=> L-Cysteine + Acetate (R00897, EC 2.5.1.47). Catalysed by cysteine synthase: QPJ95_16450, QPJ95_16750.

[Methionine degradation (module M00035, partly present)]
1) L-Methionine => S-Adenosyl-L-methionine. Orthophosphate + Diphosphate + S-Adenosyl-L-methionine <=> ATP + L-Methionine + H2O (R00177, EC 2.5.1.6). Catalysed by S-adenosylmethionine synthetase: metK (QPJ95_11330).
2) S-Adenosyl-L-methionine => S-Adenosyl-L-homocysteine. S-Adenosyl-L-methionine + DNA cytosine <=> S-Adenosyl-L-homocysteine + 5-Methylcytosine in DNA (R04858, EC 2.1.1.37). Catalysed by DNA (cytosine-5)-methyltransferase 1: QPJ95_00850, QPJ95_03505, QPJ95_14040.
3) S-Adenosyl-L-homocysteine => L-Homocysteine. S-Adenosyl-L-homocysteine + H2O <=> Adenosine + L-Homocysteine (R00192, EC 3.13.2.1). Catalysed by adenosylhomocysteinase: ahcY (QPJ95_07720).
4) L-Serine + L-Homocysteine => L-Cystathionine. Reaction R01290. No gene is listed for this step.

[Further reactions]
5-Methylthio-D-ribose => S-Methyl-5-thio-D-ribose 1-phosphate. ATP + 5-Methylthio-D-ribose <=> ADP + S-Methyl-5-thio-D-ribose 1-phosphate (R04143, EC 2.7.1.100). Catalysed by 5-methylthioribose kinase: mtnK (QPJ95_02120).
5'-Methylthioadenosine => S-Methyl-5-thio-D-ribose 1-phosphate. 5'-Methylthioadenosine + Orthophosphate <=> Adenine + S-Methyl-5-thio-D-ribose 1-phosphate (R01402, EC 2.4.2.28). Catalysed by 5'-methylthioadenosine phosphorylase: QPJ95_02910; purine-nucleoside/S-methyl-5'-thioadenosine phosphorylase / adenosine deaminase: pgeF (QPJ95_12465).
S-Methyl-5-thio-D-ribose 1-phosphate <=> S-Methyl-5-thio-D-ribulose 1-phosphate (R04420, EC 5.3.1.23). Catalysed by methylthioribose-1-phosphate isomerase: mtnA (QPJ95_02125).
L-Methionine => Methanethiol. L-Methionine + H2O <=> Methanethiol + Ammonia + 2-Oxobutanoate (R00654, EC 4.4.1.11). Catalysed by methionine-gamma-lyase: QPJ95_17085.
Methanethiol => L-Methionine. O-Acetyl-L-homoserine + Methanethiol <=> L-Methionine + Acetate (R00651, EC 2.5.1.49). Catalysed by O-acetylhomoserine (thiol)-lyase: QPJ95_17150.
S-Adenosyl-L-methionine => N-Acyl-L-homoserine lactone + 5'-Methylthioadenosine. Acyl-[acyl-carrier protein] + S-Adenosyl-L-methionine <=> Acyl-carrier protein + 5'-Methylthioadenosine + N-Acyl-L-homoserine lactone (R08940, EC 2.3.1.184). Catalysed by acyl homoserine lactone synthase: QPJ95_04605.
L-Homoserine => O-Acetyl-L-homoserine. Acetyl-CoA + L-Homoserine <=> CoA + O-Acetyl-L-homoserine (R01776, EC 2.3.1.31). Catalysed by homoserine O-succinyltransferase/O-acetyltransferase: metA.
O-Acetyl-L-homoserine => L-Homocysteine. O-Acetyl-L-homoserine + Hydrogen sulfide <=> L-Homocysteine + Acetate (R01287, EC 2.5.1.49). Catalysed by O-acetylhomoserine (thiol)-lyase: QPJ95_17150.
O-Acetyl-L-homoserine => L-Homocysteine. O-Acetyl-L-homoserine + Thiosulfate + Thioredoxin + H+ <=> L-Homocysteine + Sulfite + Thioredoxin disulfide + Acetate (R02026). Catalysed by cystathionine gamma-synthase: QPJ95_19565; O-acetylhomoserine (thiol)-lyase: QPJ95_17150.
O-Acetyl-L-homoserine => L-Cystathionine. O-Acetyl-L-homoserine + L-Cysteine <=> L-Cystathionine + Acetate (R03217, EC 2.5.1.48). Catalysed by cystathionine gamma-synthase: QPJ95_19565.
O-Succinyl-L-homoserine => 2-Oxobutanoate. O-Succinyl-L-homoserine + H2O <=> 2-Oxobutanoate + Succinate + Ammonia (R00999, EC 2.5.1.48). Catalysed by cystathionine gamma-synthase: QPJ95_19565.
2-Oxobutanoate <=> (S)-2-Aminobutanoate. (S)-2-Aminobutanoate + 2-Oxoglutarate <=> 2-Oxobutanoate + L-Glutamate (R10991, EC 2.6.1.42). Catalysed by branched-chain amino acid aminotransferase: QPJ95_04540, QPJ95_07930, QPJ95_08375.
(S)-2-Aminobutanoate => gamma-L-Glutamyl-L-2-aminobutyrate. ATP + L-Glutamate + (S)-2-Aminobutanoate <=> ADP + Orthophosphate + gamma-L-Glutamyl-L-2-aminobutyrate (R10993, EC 6.3.2.2). Catalysed by glutamate---cysteine ligase: QPJ95_05065.
gamma-L-Glutamyl-L-2-aminobutyrate => Ophthalmate. ATP + gamma-L-Glutamyl-L-2-aminobutyrate + Glycine <=> ADP + Orthophosphate + Ophthalmate (R10994, EC 6.3.2.3). Catalysed by glutathione synthase: gshB (QPJ95_05795).
O-Succinyl-L-homoserine => L-Homocysteine. O-Succinyl-L-homoserine + Hydrogen sulfide <=> L-Homocysteine + Succinate (R01288, EC 2.5.1.48, 2.5.1.-). Catalysed by cystathionine gamma-synthase: QPJ95_19565; O-succinylhomoserine sulfhydrylase: metZ (QPJ95_13450).
L-Cysteine <=> Pyruvate. L-Cysteine + H2O <=> Hydrogen sulfide + Pyruvate + Ammonia (R00782, EC 4.4.1.13). Catalysed by cysteine-S-conjugate beta-lyase: QPJ95_06135.
3-Sulfino-L-alanine => 3-Sulfinylpyruvate. 3-Sulfino-L-alanine + 2-Oxoglutarate <=> 3-Sulfinylpyruvate + L-Glutamate (R02619, EC 2.6.1.1). Catalysed by aspartate aminotransferase: QPJ95_15505; aspartate aminotransferase: QPJ95_09400.
Mercaptopyruvate => Pyruvate. Mercaptopyruvate + Thioredoxin <=> Hydrogen sulfide + Pyruvate + Thioredoxin disulfide (R03105, EC 2.8.1.2). Catalysed by thiosulfate/3-mercaptopyruvate sulfurtransferase: sseA (QPJ95_09395).
L-Cysteine <=> Mercaptopyruvate. L-Cysteine + 2-Oxoglutarate <=> Mercaptopyruvate + Glutamate (R00896, EC 2.6.1.1). Catalysed by aspartate aminotransferase: QPJ95_15505; aspartate aminotransferase: QPJ95_09400.
L-Cysteate <=> 3-Sulfopyruvate. L-Cysteate + 2-Oxoglutarate <=> 3-Sulfopyruvate + L-Glutamate (R02433, EC 2.6.1.1). Catalysed by aspartate aminotransferase: QPJ95_15505; aspartate aminotransferase: QPJ95_09400.
L-Cysteate => HSO3- + Pyruvate. L-Cysteate + H2O <=> Pyruvate + HSO3- + Ammonia (R07634, EC 4.4.1.25). Catalysed by L-cysteate sulfo-lyase: QPJ95_22225.
L-Cysteine <=> D-Cysteine (R00903, EC 5.1.1.10). Catalysed by amino-acid racemase: alr (QPJ95_01760).
L-Cystine => Thiocysteine. L-Cystine + H2O <=> Pyruvate + Ammonia + Thiocysteine (R02408, EC 4.4.1.13). Catalysed by cysteine-S-conjugate beta-lyase: QPJ95_06135.
L-Serine => Dehydroalanine. L-Serine <=> Dehydroalanine + H2O (R00590, EC 4.3.1.17). Catalysed by L-serine dehydratase: QPJ95_12900.
O-Phospho-L-serine <=> 3-Phosphonooxypyruvate. O-Phospho-L-serine + 2-Oxoglutarate <=> 3-Phosphonooxypyruvate + L-Glutamate (R04173, EC 2.6.1.52). Catalysed by phosphoserine aminotransferase: QPJ95_07215.
3-Phosphonooxypyruvate <=> 3-Phospho-D-glycerate. 3-Phospho-D-glycerate + NAD+ <=> 3-Phosphonooxypyruvate + NADH + H+ (R01513, EC 1.1.1.95). Catalysed by D-3-phosphoglycerate dehydrogenase / 2-oxoglutarate reductase: QPJ95_01940, serA (QPJ95_07210).
O-Phospho-L-serine => L-Cysteine. O-Phospho-L-serine + Hydrogen sulfide <=> L-Cysteine + Orthophosphate (R07274, EC 2.5.1.47). Catalysed by cysteine synthase: QPJ95_16450, QPJ95_16750.
L-Methionine S-oxide => L-Methionine. L-Methionine + Thioredoxin disulfide + H2O <=> L-Methionine S-oxide + Thioredoxin (R02025, EC 1.8.4.14). Catalysed by L-methionine (R)-S-oxide reductase: QPJ95_08855.
(2R)-3-Sulfolactate <=> 3-Sulfopyruvate. (2R)-3-Sulfolactate + NAD+ <=> 3-Sulfopyruvate + NADH + H+ (R07136, EC 1.1.1.37). Catalysed by malate dehydrogenase: mdh (QPJ95_04710).
(2R)-3-Sulfolactate <=> 3-Sulfopyruvate. (2R)-3-Sulfolactate + NADP+ <=> 3-Sulfopyruvate + NADPH + H+ (R07137, EC 1.1.1.338). Catalysed by (2R)-3-sulfolactate dehydrogenase (NADP+): QPJ95_17495.
D-Cysteate + H2O <=> Pyruvate + HSO3- + Ammonia (R13759). Catalysed by L-cysteate sulfo-lyase: QPJ95_22225.

[Modules complete in this genome]
Cysteine biosynthesis, serine => cysteine (M00021)
Methionine biosynthesis, aspartate => homoserine => methionine (M00017)
